sulfoquinovosyl diacylglycerol biosynthesis

Organism: Capsella grandiflora
Source: CgrandifloraCyc enzyme list, placed on PMN pathways by enzyme name (computationally predicted pathway/genome database)

Identifier: PWYQT-4427
Synonyms: SQDG biosynthesis
Pathway class: Fatty Acid and Lipid Biosynthesis
Evidence in the reference record: computational

Summary (from the reference record of this pathway):
Photosynthetic membranes, such as plant chloroplast membranes, need a certain amount of anionic lipids for their proper function. These anionic lipids can be either provided as phospholipids (i.e. phosphatidylglycerol) or sulfolipids (i.e. sulfoquinovosyldiacylglycerol or SQDG). SQDG is also classified as a glycolipid. However the characteristic structure of SQDG is the unique head group constituent sulfoquinovose, which is a derivative of glucose where 6-hydroxy is replaced by sulfonate. The synthesis of SQDG is not crucial under normal growth condition. It only becomes important when phosphate is limited[PMID 9465123]. Under such conditions, the increase of SQDG levels compensates the decrease of phospholipids and ensures a constant proportion of anionic lipids in chloroplast membranes [PMID 14675442].

Reaction steps:
1. UDP-α-D-glucose + sulfite + H+ => UDP-α-D-sulfoquinovopyranose + H2O (EC 3.13.1.1; RXN-1223)
   enzyme: UDP-sulfoquinovose synthase, encoded by Cagra.4093s0033
2. UDP-α-D-sulfoquinovopyranose + a 1,2-diacyl-sn-glycerol => a 1,2-diacyl-3-(6-sulfo-α-D-quinovosyl)-sn-glycerol + UDP + H+ (EC 2.4.1; RXN-1224)
   enzyme: sulfoquinovosyldiacylglycerol synthase, encoded by Cagra.4082s0001

Genes (2): Cagra.4093s0033, Cagra.4082s0001
